A KEGG organism pathway
Organism: Pseudobacter ginsenosidimutans (Prokaryotes > Bacteria > Bacteroidota > Pseudobacter)
Projected from a reference pathway through KEGG orthologs, so not all of it need apply to this organism.

[Reactions]
  D-Glucose 1-phosphate => dTDP-glucose. dTTP + D-Glucose 1-phosphate <=> Diphosphate + dTDP-glucose (R02328, EC 2.7.7.24). Catalysed by glucose-1-phosphate thymidylyltransferase: rfbA (FSB84_04030), FSB84_12095.
  dTDP-glucose => dTDP-4-oxo-6-deoxy-D-glucose. dTDP-glucose <=> dTDP-4-oxo-6-deoxy-D-glucose + H2O (R06513, EC 4.2.1.46). Catalysed by dTDP-glucose 4,6-dehydratase: rfbB (FSB84_00925), FSB84_00935.

The pathway described above: Acarbose and validamycin biosynthesis - Pseudobacter ginsenosidimutans
KEGG pathway pgo00525
Class: Metabolism > Biosynthesis of other secondary metabolites
